Organism: Anaeromyces robustus. Proteins placed by automatic annotation (unreviewed entries).

Sub-pathway: myo-inositol from D-glucose 6-phosphate
Step 1 of 2: inositol-3-phosphate synthase (EC 5.5.1.4). Genes: BCR32DRAFT_298030 (A0A1Y1VTE8), BCR32DRAFT_226585 (A0A1Y1VUY2)
  D-glucose 6-phosphate = 1D-myo-inositol 3-phosphate [RHEA:10716]
Step 2 of 2: inositol-phosphate phosphatase (EC 3.1.3.25). Genes: BCR32DRAFT_214850 (A0A1Y1XQJ6)
  a myo-inositol phosphate + H2O = myo-inositol + phosphate [RHEA:24056]

Pathway: myo-inositol biosynthesis (polyol metabolism) in Anaeromyces robustus.
